A KEGG organism pathway
Organism: Megasphaera hexanoica (Prokaryotes > Bacteria > other Bacillota > Megasphaera)
Derived from the reference map by orthology, which does not show that the pathway is active here.

Interactions and regulation (reference wiring, genes placed by orthology)
  ACT01_02040 [ptsI] activates ACT01_02035 [ptsH] by phosphorylation.
  ACT01_02035 [ptsH] activates ACT01_03475 [scrA], the complex of ACT01_06635 [srlE] + ACT01_06640 [srlB] + ACT01_06630 [srlA] and ACT01_03555 [ptsG] by phosphorylation.
  ACT01_03555 [ptsG] is linked to D-Glucose 6-phosphate (relation type not given).
  ACT01_03475 [scrA] is linked to Sucrose 6-phosphate (relation type not given).
  The complex of ACT01_06635 [srlE] + ACT01_06640 [srlB] + ACT01_06630 [srlA] is linked to Sorbitol 6-phosphate (relation type not given).
  ACT01_02035 [ptsH] activates ACT01_02030 [fruA] by phosphorylation.
  ACT01_02025 [fruK] is linked to beta-D-Fructose 1,6-bisphosphate (relation type not given).
  D-Glucose/D-Glucoside is linked to ACT01_03555 [ptsG] (relation type not given).
  Sucrose is linked to ACT01_03475 [scrA] (relation type not given).
  D-Sorbitol is linked to the complex of ACT01_06635 [srlE] + ACT01_06640 [srlB] + ACT01_06630 [srlA] (relation type not given).

Genes
  ACT01_02040: phosphoenolpyruvate-protein phosphotransferase [K08483; EC 2.7.3.9]
  ACT01_02035: PTS galactitol transporter subunit IIC [K02784]
  ACT01_03555: hypothetical protein [K20118; EC 2.7.1.199]
  ACT01_03475: PTS sugar transporter subunit IIC [K02810; EC 2.7.1.211]
  ACT01_06640: hypothetical protein [K02781; EC 2.7.1.198]
  ACT01_06635: PTS sorbitol transporter subunit IIB [K02782; EC 2.7.1.198]
  ACT01_06630: PTS sorbitol transporter subunit IIC [K02783]
  ACT01_02030: PTS fructose transporter subunit IIC [K02770; EC 2.7.1.202]
  ACT01_02025: 1-phosphofructokinase [K00882; EC 2.7.1.56]

The pathway described above: Phosphotransferase system (PTS) - Megasphaera hexanoica
KEGG pathway mhw02060
Class: Environmental Information Processing > Membrane transport
